Lanosterol biosynthesis in Oreochromis aureus

Class: Terpene metabolism. Proteins placed by automatic annotation (unreviewed entries).

Sub-pathway: lanosterol from farnesyl diphosphate
Step 1 of 3: squalene synthase (EC 2.5.1.21). Genes: FDFT1 (A0A668SLD5)
  2 (2E,6E)-farnesyl diphosphate + NADPH + H(+) = squalene + 2 diphosphate + NADP(+) [RHEA:32295]
  2 (2E,6E)-farnesyl diphosphate + NADH + H(+) = squalene + 2 diphosphate + NAD(+) [RHEA:32299]
  presqualene diphosphate + NADH + H(+) = squalene + diphosphate + NAD(+) [RHEA:22228]
  2 (2E,6E)-farnesyl diphosphate = presqualene diphosphate + diphosphate [RHEA:22672]
  presqualene diphosphate + NADPH + H(+) = squalene + diphosphate + NADP(+) [RHEA:22232]
Step 1 of 3: squalene synthase (EC 2.5.1.21). Genes: FDFT1 (A0A668SLC2)
  2 (2E,6E)-farnesyl diphosphate + NADH + H(+) = squalene + 2 diphosphate + NAD(+) [RHEA:32299]
  2 (2E,6E)-farnesyl diphosphate + NADPH + H(+) = squalene + 2 diphosphate + NADP(+) [RHEA:32295]
  2 (2E,6E)-farnesyl diphosphate = presqualene diphosphate + diphosphate [RHEA:22672]
  presqualene diphosphate + NADH + H(+) = squalene + diphosphate + NAD(+) [RHEA:22228]
  presqualene diphosphate + NADPH + H(+) = squalene + diphosphate + NADP(+) [RHEA:22232]
Step 2 of 3: squalene monooxygenase (EC 1.14.14.17). Genes: sqlea (A0A668T723)
  squalene + reduced [NADPH--hemoprotein reductase] + O2 = (S)-2,3-epoxysqualene + oxidized [NADPH--hemoprotein reductase] + H2O + H(+) [RHEA:25282]
